Tetrahydrofolate biosynthesis in Flavobacterium sufflavum

Class: Cofactor biosynthesis. Proteins placed by automatic annotation (unreviewed entries).

Sub-pathway: 2-amino-4-hydroxy-6-hydroxymethyl-7,8-dihydropteridine diphosphate from 7,8-dihydroneopterin triphosphate
Step 3 of 4: dihydroneopterin aldolase (EC 4.1.2.25). Genes: folB (EOD40_02260, A0A3S2UN41)
  7,8-dihydroneopterin = 6-hydroxymethyl-7,8-dihydropterin + glycolaldehyde [RHEA:10540]

Sub-pathway: 7,8-dihydrofolate from 2-amino-4-hydroxy-6-hydroxymethyl-7,8-dihydropteridine diphosphate and 4-aminobenzoate
Step 1 of 2: dihydropteroate synthase (EC 2.5.1.15). Genes: folP (EOD40_14240, A0A3S2XAM1)
  (7,8-dihydropterin-6-yl)methyl diphosphate + 4-aminobenzoate = 7,8-dihydropteroate + diphosphate [RHEA:19949]

Sub-pathway: 5,6,7,8-tetrahydrofolate from 7,8-dihydrofolate
Step 1 of 1: dihydrofolate reductase (EC 1.5.1.3). Genes: EOD40_13215 (A0A3S2XG66)
  (6S)-5,6,7,8-tetrahydrofolate + NADP(+) = 7,8-dihydrofolate + NADPH + H(+) [RHEA:15009]

Not placed at a step:
Other members. Genes: folK (EOD40_05120, A0A437L0S4)
